Fatty acid biosynthesis in Sulfurovum indicum

Class: Lipid metabolism. Proteins placed by automatic annotation (unreviewed entries).

Member: enoyl-[acyl-carrier-protein] reductase (NADH) (EC 1.3.1.9). Genes: fabI (IMZ28_06280, A0A7M1S0P5)
  a 2,3-saturated acyl-[ACP] + NAD(+) = a (2E)-enoyl-[ACP] + NADH + H(+) [RHEA:10240]
Member: beta-ketoacyl-[acyl-carrier-protein] synthase III (EC 2.3.1.180). Genes: fabH (IMZ28_02060, A0A7M1S536)
  malonyl-[ACP] + acetyl-CoA + H(+) = 3-oxobutanoyl-[ACP] + CO2 + CoA [RHEA:12080]
Member: 3-oxoacyl-[acyl-carrier-protein] reductase (EC 1.1.1.100). Genes: fabG (IMZ28_01355, A0A7M1S404)
  a (3R)-hydroxyacyl-[ACP] + NADP(+) = a 3-oxoacyl-[ACP] + NADPH + H(+) [RHEA:17397]
Member: beta-ketoacyl-[acyl-carrier-protein] synthase I (EC 2.3.1.41); beta-ketoacyl-[acyl-carrier-protein] synthase II (EC 2.3.1.179). Genes: IMZ28_01525 (A0A7M1S435)
  a fatty acyl-[ACP] + malonyl-[ACP] + H(+) = a 3-oxoacyl-[ACP] + holo-[ACP] + CO2 [RHEA:22836]
  (9Z)-hexadecenoyl-[ACP] + malonyl-[ACP] + H(+) = 3-oxo-(11Z)-octadecenoyl-[ACP] + holo-[ACP] + CO2 [RHEA:55040]
Other members. Genes: acpP (IMZ28_01520, A0A7M1S4S0)
